# Mycolic acid biosynthesis - Enterococcus innesii
KEGG pathway eie00074
Organism: Enterococcus innesii (Prokaryotes > Bacteria > Bacilli > Enterococcus)
Projected from a reference pathway through KEGG orthologs, so not all of it need apply to this organism.
Class: Metabolism > Lipid metabolism

Reactions
Malonyl-CoA + Acyl-carrier protein => Malonyl-[acyl-carrier protein]. Malonyl-CoA + Acyl-carrier protein <=> CoA + Malonyl-[acyl-carrier protein] (R01626, EC 2.3.1.39). Catalysed by [acyl-carrier-protein] S-malonyltransferase: fabD (ENLAB_03170).
Apo-[acyl-carrier protein] => Acyl-carrier protein. CoA + Apo-[acyl-carrier protein] <=> Adenosine 3',5'-bisphosphate + Acyl-carrier protein (R01625, EC 2.7.8.7). Catalysed by holo-[acyl-carrier protein] synthase: acpS (ENLAB_12970).

Other genes on the map
acpP_1 (ENLAB_03180): acyl carrier protein [K02078]
acpP_2 (ENLAB_21360): acyl carrier protein [K02078]
